# Flagellar assembly - Sphingobium indicum UT26S
KEGG pathway sjp02040
Organism: Sphingobium indicum UT26S (Prokaryotes > Bacteria > Alphaproteobacteria > Sphingobium)
Projected from a reference pathway through KEGG orthologs, so not all of it need apply to this organism.
Class: Cellular Processes > Cell motility

## Genes
- fliE (SJA_C1-30840): flagellar hook-basal body protein FliE [K02408]
- fliF (SJA_C1-30830): flagellar M-ring protein FliF [K02409]
- fliG (SJA_C1-30820): flagellar motor switch protein FliG [K02410]
- fliH (SJA_C1-30810): flagellar biosynthetic protein FliH [K02411]
- fliI (SJA_C1-30800): flagellum-specific ATP synthase FliI [K02412; EC 7.4.2.8]
- SJA_C1-30780: hypothetical protein [K02414]
- fliL (SJA_C1-30770): flagellar basal body-associated protein FliL [K02415]
- fliM (SJA_C1-30760): flagellar motor switch protein FliM [K02416]
- fliN (SJA_C1-30750): flagellar motor switch protein FliN/FliY [K02417]
- fliO (SJA_C1-30740): flagellar biogenesis protein FliO [K02418]
- fliP (SJA_C1-30730): flagellar biosynthetic protein FliP [K02419]
- fliQ (SJA_C1-30720): flagellar biosynthesis pathway component FliQ [K02420]
- fliR (SJA_C1-30710): flagellar biosynthetic protein FliR [K02421]
- flhA (SJA_C1-30900): flagellar biosynthesis protein FlhA [K02400]
- flhB (SJA_C1-30700): flagellar biosynthetic protein FlhB [K02401]
- SJA_C1-30940: flagellar protein [K02386]
- flgB (SJA_C1-30970): flagellar basal-body rod protein FlgB [K02387]
- flgC (SJA_C1-30980): flagellar basal-body rod protein FlgC [K02388]
- flgD (SJA_C1-30990): flagellar basal-body rod modification protein FlgD [K02389]
- flgE (SJA_C1-31000): flagellar hook protein FlgE [K02390]
- flgF (SJA_C1-31010): flagellar basal-body rod protein FlgF [K02391]
- flgG (SJA_C1-31020): flagellar basal-body rod protein FlgG [K02392]
- flgH (SJA_C1-31030): flagellar L-ring protein precursor FlgH [K02393]
- flgI (SJA_C1-31040): flagellar P-ring protein precursor FlgI [K02394]
- flgJ (SJA_C1-31050): flagellar protein FlgJ [K02395]
- flgK (SJA_C1-31060): flagellar hook-associated protein 1 FlgK [K02396]
- flgL (SJA_C1-31070): flagellar hook-associated protein 3 FlgL [K02397]
- fliC (SJA_C1-30860): flagellin [K02406]
- fliD (SJA_C1-30680): flagellar hook-associated protein 2 [K02407]
- fliS (SJA_C1-30670): flagellin-specific chaperone FliS [K02422]
- motA (SJA_C1-30960): chemotaxis MotA protein [K02556]
- motA (SJA_C1-31080): chemotaxis MotA protein [K02556]
- motB (SJA_C1-31090): chemotaxis MotB protein [K02557]
- flgM (SJA_C1-30930): negative regulator of flagellin synthesis FlgM [K02398]
- rpoD (SJA_C1-14330): RNA polymerase primary sigma factor [K03086]
- rpoN (SJA_C1-01980): RNA polymerase sigma-54 factor [K03092]
- SJA_C1-30850: CheY-like response regulator [K10943]
- fliA (SJA_C1-30890): RNA polymerase sigma factor for flagellar operon FliA [K02405]

## Related pathways
- Bacterial chemotaxis; Bacterial secretion system
